A KEGG organism pathway
Organism: Budorcas taxicolor (takin) (Eukaryotes > Animals > Mammals > Artiodactyla)
Genes are placed on KEGG's reference pathway by orthology. The organism may not use every step.

## Interactions and regulation (reference wiring, genes placed by orthology)
  Key: -> activation, -| inhibition, => induced expression, =| repressed expression, --- binding, -+- dissociation, ..> indirect effect, -/- lost interaction, ... state change.
  C2 -> 128050332 [C3]/128050333 [C3]
  128050332 [C3]/128050333 [C3] -> C3AR1
  C3AR1 -> NFKB1/RELA (indirect effect)
  NFKB1/RELA -/- NFKBIA
  NFKB1/RELA => TNF; IL1B; IL6; IL12A/IL12B; CXCL8
  128055601 [C4]/128055960 [C4]/128055961 [C4] -> 128050332 [C3]/128050333 [C3]
  C5 -> C5AR1
  C5AR1 -> NFKB1/RELA (indirect effect)
  CD14 -> TLR4
  TLR4 -> the complex of MYD88 + TIRAP
  Ethanol -> C1QA/C1QB/C1QC
  Ethanol -> IL17A (indirect effect)
  IL17A -> the complex of IL17RA + IL17RC
  the complex of IL17RA + IL17RC -> NFKBIA (indirect effect)
  the complex of LY96 + TLR4 -> TICAM1
  TICAM1 -> the complex of TRAF3/128051762 [TRAF3] + TRAF6
  MYD88 -> the complex of IRAK1 + IRAK4
  the complex of IRAK1 + IRAK4 -> TRAF6
  TRAF6 -> the complex of MAP3K7 + TAB1 + TAB2
  the complex of MAP3K7 + TAB1 + TAB2 -> CHUK/IKBKB/IKBKG (phosphorylation)
  CHUK/IKBKB/IKBKG phosphorylates NFKBIA
  TRAF3/128051762 [TRAF3] -> the complex of TBK1 + IKBKE
  the complex of TBK1 + IKBKE -> IRF3 (phosphorylation)
  IRF3 => 128052429 [IFNA] group (128052429 [IFNA], 128052430 [IFNA], 128052431 [IFNA], 128052432 [IFNA], 128052433 [IFNA], 128052459 [IFNA], 128052476 [IFNA], 128052682 [IFNA], 128052694 [IFNA], 128052696 [IFNA], 128052697 [IFNA], 128052706 [IFNA]); 128052625 [IFNB] group (128052625 [IFNB], 128052626 [IFNB], 128052627 [IFNB], 128052628 [IFNB], 128052635 [IFNB], 128052636 [IFNB], 128052637 [IFNB], 128052638 [IFNB], 128052639 [IFNB], 128052640 [IFNB], 128052652 [IFNB])
  NFKB1/RELA => 128049546 [CXCL1_2_3]/128049610 [CXCL1_2_3]/128049611 [CXCL1_2_3]
  FASLG -> FAS
  FAS -> FADD
  FADD -> CASP8
  CASP8 -> CASP3
  TNF -> TNFRSF1A
  TNFRSF1A -> the complex of FADD + TRADD; the complex of RIPK1 + TRADD
  TNFRSF1A -> SREBF1 (indirect effect)
  the complex of FADD + TRADD -> CASP8
  the complex of RIPK1 + TRADD -> the complex of MAP3K7 + TAB3 + TAB2
  the complex of MAP3K7 + TAB3 + TAB2 -> CHUK/IKBKB/IKBKG (phosphorylation)
  SREBF1 -> SREBF1 (indirect effect)
  SREBF1 => FASN; ACACA; SCD5/SCD; LPIN1/LPIN3/LPIN2
  TRA2B/TRA2A -> LPIN1/LPIN3/LPIN2
  LPIN1/LPIN3/LPIN2 -> the complex of PPARA + PPARGC1A
  LPIN1/LPIN3/LPIN2 -| SREBF1
  the complex of PPARA + PPARGC1A => CPT1A; ACADVL; ACADM/128045700 [ACADM]; ACOX3/ACOX1; FABP1
  ADIPOQ -> ADIPOR2/ADIPOR1
  ADIPOR2/ADIPOR1 -> Calcium cation (indirect effect)
  Calcium cation -> CAMKK2
  CAMKK2 -> PRKAA2 group (PRKAA2, PRKAA1, PRKAB2, PRKAB1, PRKAG3, PRKAG2, PRKAG1) (phosphorylation)
  PRKAA2 group -> PPARGC1A; MLYCD (phosphorylation)
  PRKAA2 group -| ACACB; ACACA (phosphorylation)
  PRKAA2 group -> NAD+
  PRKAA2 group -| SREBF1 (indirect effect)
  NAD+ -> SIRT1
  Ethanol -| ADIPOR2/ADIPOR1; PRKAA2 group (indirect effect)
  Ethanol -> NOX4
  NOX4 -> Reactive oxygen species
  Reactive oxygen species -| AKT3/AKT2/AKT1
  Reactive oxygen species -> MAP3K5; MAP2K3/MAP2K6; MAP3K14
  MAP3K5 -> MAP2K4/MAP2K7
  MAP2K4/MAP2K7 -> MAPK8/MAPK10/MAPK9 (phosphorylation)
  AKT3/AKT2/AKT1 -> CTNNB1 (phosphorylation)
  AKT3/AKT2/AKT1 -| GSK3B (phosphorylation)
  GSK3B -| CTNNB1 (phosphorylation)
  CTNNB1 -> TCF7 group (TCF7, TCF7L1, TCF7L2, LEF1)
  TCF7 group => CCND1
  MAP2K3/MAP2K6 -> MAPK11 group (MAPK11, MAPK12, MAPK14, MAPK13)
  MAP3K14 -> CHUK/IKBKB/IKBKG
  NFKBIA -/- RELA/NFKB1
  Acetaldehyde -| PRKAA2 group (indirect effect)
  Malonyl-CoA -| CPT1A/CPT1B/CPT1C
  Reactive oxygen species -| PRKAA2 group (indirect effect)

## Genes
  128049594: alcohol dehydrogenase class-3 [K00121; EC 1.1.1.284, 1.1.1.1]
  128067847: LOW QUALITY PROTEIN: alcohol dehydrogenase class-3-like [K00121; EC 1.1.1.284, 1.1.1.1]
  ALDH1B1 (128052611): LOW QUALITY PROTEIN: aldehyde dehydrogenase X, mitochondrial [K00128; EC 1.2.1.3]
  ALDH2 (128062043): aldehyde dehydrogenase, mitochondrial [K00128; EC 1.2.1.3]
  ALDH3A2 (128064488): aldehyde dehydrogenase family 3 member A2 [K00128; EC 1.2.1.3]
  128069672: LOW QUALITY PROTEIN: aldehyde dehydrogenase family 3 member A2-like [K00128; EC 1.2.1.3]
  ALDH9A1 (128044457): 4-trimethylaminobutyraldehyde dehydrogenase [K00149; EC 1.2.1.47, 1.2.1.3]
  128045524: 4-trimethylaminobutyraldehyde dehydrogenase-like [K00149; EC 1.2.1.47, 1.2.1.3]
  ACOX3 (128049427): peroxisomal acyl-coenzyme A oxidase 3 isoform X1 [K00232; EC 1.3.3.6]
  ACOX1 (128064542): peroxisomal acyl-coenzyme A oxidase 1 isoform X1 [K00232; EC 1.3.3.6]
  128045700: medium-chain specific acyl-CoA dehydrogenase, mitochondrial [K00249; EC 1.3.8.7]
  ACADM (128045702): medium-chain specific acyl-CoA dehydrogenase, mitochondrial [K00249; EC 1.3.8.7]
  SCD5 (128049909): stearoyl-CoA desaturase 5 [K00507; EC 1.14.19.1]
  SCD (128067800): stearoyl-CoA desaturase [K00507; EC 1.14.19.1]
  FASN (128064502): fatty acid synthase [K00665; EC 2.3.1.85]
  C2 (128056021): complement C2 isoform X1 [K01332; EC 3.4.21.43]
  MLYCD (128063044): malonyl-CoA decarboxylase, mitochondrial [K01578; EC 4.1.1.9]
  ACACB (128062624): LOW QUALITY PROTEIN: acetyl-CoA carboxylase 2 [K01946; EC 6.4.1.2, 6.3.4.14, 2.1.3.15]
  CTNNB1 (128058237): catenin beta-1 [K02105]
  CASP3 (128068336): caspase-3 [K02187; EC 3.4.22.56]
  FADD (128068641): FAS-associated death domain protein [K02373]
  NFKB1 (128049417): nuclear factor NF-kappa-B p105 subunit isoform X1 [K02580]
  TCF7 (128050871): transcription factor 7 [K02620]
  RIPK1 (128055992): receptor-interacting serine/threonine-protein kinase 1 isoform X1 [K02861; EC 2.7.11.1]
  GSK3B (128043889): glycogen synthase kinase-3 beta isoform X1 [K03083; EC 2.7.11.26]
  TNF (128056772): tumor necrosis factor [K03156]
  TNFRSF1A (128047668): tumor necrosis factor receptor superfamily member 1A isoform X1 [K03158]
  TRADD (128063092): tumor necrosis factor receptor type 1-associated DEATH domain protein [K03171]
  128051762: TNF receptor-associated factor 3 [K03174]
  TRAF3 (128066664): TNF receptor-associated factor 3 [K03174]
  TRAF6 (128060227): TNF receptor-associated factor 6 [K03175; EC 2.3.2.27]
  C1QA (128043402): complement C1q subcomponent subunit A isoform X1 [K03986]
  C1QB (128043404): complement C1q subcomponent subunit B [K03987]
  C1QC (128043405): complement C1q subcomponent subunit C [K03988]
  128055601: LOW QUALITY PROTEIN: complement C4-like [K03989]
  128055960: complement C4-like [K03989]
  128055961: complement C4 [K03989]
  128050332: complement C3 [K03990]
  128050333: complement C3-like [K03990]
  C5 (128052536): complement C5 [K03994]
  C3AR1 (128048802): C3a anaphylatoxin chemotactic receptor [K04009]
  C5AR1 (128063588): C5a anaphylatoxin chemotactic receptor 1 [K04010]
  FASLG (128061812): tumor necrosis factor ligand superfamily member 6 [K04389]
  FAS (128067871): tumor necrosis factor receptor superfamily member 6 [K04390]
  CD14 (128050920): monocyte differentiation antigen CD14 [K04391]
  CASP8 (128064775): caspase-8 [K04398; EC 3.4.22.61]
  TAB1 (128049014): TGF-beta-activated kinase 1 and MAP3K7-binding protein 1 [K04403]
  TAB2 (128053126): TGF-beta-activated kinase 1 and MAP3K7-binding protein 2 [K04404]
  MAP3K5 (128053214): mitogen-activated protein kinase kinase kinase 5 [K04426; EC 2.7.11.25]
  MAP3K7 (128053252): mitogen-activated protein kinase kinase kinase 7 [K04427; EC 2.7.11.25]
  MAP2K4 (128064467): dual specificity mitogen-activated protein kinase kinase 4 isoform X1 [K04430; EC 2.7.12.2]
  MAP2K7 (128050697): dual specificity mitogen-activated protein kinase kinase 7 isoform X1 [K04431; EC 2.7.12.2]
  MAP2K3 (128064641): dual specificity mitogen-activated protein kinase kinase 3 isoform X1 [K04432; EC 2.7.12.2]
  MAP2K6 (128065178): dual specificity mitogen-activated protein kinase kinase 6 isoform X1 [K04433; EC 2.7.12.2]
  MAPK8 (128047244): mitogen-activated protein kinase 8 isoform X1 [K04440; EC 2.7.11.24]
  MAPK10 (128049619): mitogen-activated protein kinase 10 [K04440; EC 2.7.11.24]
  MAPK9 (128051495): mitogen-activated protein kinase 9 isoform X1 [K04440; EC 2.7.11.24]
  MAPK11 (128047426): mitogen-activated protein kinase 11 [K04441; EC 2.7.11.24]
  MAPK12 (128048391): mitogen-activated protein kinase 12 [K04441; EC 2.7.11.24]
  MAPK14 (128055294): mitogen-activated protein kinase 14 [K04441; EC 2.7.11.24]
  MAPK13 (128055801): mitogen-activated protein kinase 13 [K04441; EC 2.7.11.24]
  AKT3 (128061491): RAC-gamma serine/threonine-protein kinase [K04456; EC 2.7.11.1]
  AKT2 (128063870): RAC-beta serine/threonine-protein kinase [K04456; EC 2.7.11.1]
  AKT1 (128067048): RAC-alpha serine/threonine-protein kinase [K04456; EC 2.7.11.1]
  MAP3K14 (128065013): mitogen-activated protein kinase kinase kinase 14 [K04466; EC 2.7.11.25]
  CHUK (128067677): inhibitor of nuclear factor kappa-B kinase subunit alpha isoform X1 [K04467; EC 2.7.11.10]
  TCF7L1 (128056483): transcription factor 7-like 1 [K04490]
  TCF7L2 (128067999): transcription factor 7-like 2 isoform X1 [K04491]
  LEF1 (128049642): lymphoid enhancer-binding factor 1 [K04492]
  CCND1 (128069030): G1/S-specific cyclin-D1 [K04503]
  IL1B (128056569): interleukin-1 beta [K04519]
  MYD88 (128049046): myeloid differentiation primary response protein MyD88 [K04729]
  IRAK1 (128069805): interleukin-1 receptor-associated kinase 1 [K04730; EC 2.7.11.1]
  IRAK4 (128048533): interleukin-1 receptor-associated kinase 4 [K04733; EC 2.7.11.1]
  NFKBIA (128066643): NF-kappa-B inhibitor alpha [K04734]
  RELA (128068546): transcription factor p65 [K04735]
  IL17RA (128047444): interleukin-17 receptor A isoform X1 [K05164]
  IL17RC (128071512): interleukin-17 receptor C isoform X5 [K05166]
  128057995: lipopolysaccharide-binding protein-like [K05399]
  LBP (128058696): lipopolysaccharide-binding protein [K05399]
  LY96 (128059512): lymphocyte antigen 96 [K05400]
  TIRAP (128068984): toll/interleukin-1 receptor domain-containing adapter protein isoform X1 [K05403]
  IL6 (128046952): interleukin-6 [K05405]
  IL12A (128050368): interleukin-12 subunit alpha isoform X1 [K05406]
  TBK1 (128047841): serine/threonine-protein kinase TBK1 [K05410; EC 2.7.11.10]
  IRF3 (128062922): interferon regulatory factor 3 isoform X1 [K05411]
  128052429: interferon alpha [K05414]
  128052430: interferon alpha [K05414]
  128052431: interferon alpha [K05414]
  128052432: interferon alpha [K05414]
  128052433: interferon alpha [K05414]
  128052459: interferon alpha [K05414]
  128052476: interferon alpha [K05414]
  128052682: interferon alpha [K05414]
  128052694: interferon alpha [K05414]
  128052696: interferon alpha [K05414]
  128052697: interferon alpha [K05414]
  128052706: interferon alpha [K05414]
  128052625: interferon beta [K05415]
  128052626: interferon beta [K05415]
  128052627: interferon beta [K05415]
  128052628: interferon beta [K05415]
  128052635: interferon beta [K05415]
  128052636: interferon beta [K05415]
  128052637: interferon beta [K05415]
  128052638: interferon beta [K05415]
  128052639: interferon beta [K05415]
  128052640: interferon beta [K05415]
  128052652: interferon beta [K05415]
  IL12B (128051514): interleukin-12 subunit beta [K05425]
  IL17A (128056882): interleukin-17A [K05489]
  128049546: C-X-C motif chemokine 1/2/3 [K05505]
  128049610: C-X-C motif chemokine 1/2/3 [K05505]
  128049611: C-X-C motif chemokine 1/2/3 [K05505]
  TICAM1 (128050916): TIR domain-containing adapter molecule 1 [K05842]
  SREBF1 (128065352): sterol regulatory element-binding protein 1 [K07197]
  PRKAA2 (128044580): 5'-AMP-activated protein kinase catalytic subunit alpha-2 [K07198; EC 2.7.11.31]
  PRKAA1 (128065926): 5'-AMP-activated protein kinase catalytic subunit alpha-1 isoform X1 [K07198; EC 2.7.11.31]
  PRKAB2 (128045108): 5'-AMP-activated protein kinase subunit beta-2 [K07199]
  PRKAB1 (128062051): 5'-AMP-activated protein kinase subunit beta-1 [K07199]
  PRKAG3 (128043818): 5'-AMP-activated protein kinase subunit gamma-3 isoform X1 [K07200]
  PRKAG2 (128046252): 5'-AMP-activated protein kinase subunit gamma-2 [K07200]
  PRKAG1 (128048815): 5'-AMP-activated protein kinase subunit gamma-1 isoform X1 [K07200]
  FOXO1 (128057478): forkhead box protein O1 [K07201]
  PPARGC1A (128049574): alpha peroxisome proliferator-activated receptor gamma coactivator 1-alpha [K07202]
  IKBKB (128068238): inhibitor of nuclear factor kappa-B kinase subunit beta isoform X1 [K07209; EC 2.7.11.10]
  IKBKG (128069947): NF-kappa-B essential modulator isoform X1 [K07210]
  IKBKE (128061603): inhibitor of nuclear factor kappa-B kinase subunit epsilon [K07211; EC 2.7.11.10]
  PPARA (128047601): peroxisome proliferator-activated receptor alpha [K07294]
  ADIPOQ (128056100): adiponectin [K07296]
  ADIPOR2 (128047346): adiponectin receptor protein 2 [K07297]
  ADIPOR1 (128061187): adiponectin receptor protein 1 [K07297]
  CAMKK2 (128062604): calcium/calmodulin-dependent protein kinase kinase 2 isoform X1 [K07359; EC 2.7.11.17]
  128067945: cytochrome P450 family 2 subfamily E1 [K07415; EC 1.14.14.-]
  FABP1 (128056814): fatty acid-binding protein 1, liver [K08750]
  CPT1A (128068663): carnitine O-palmitoyltransferase 1, liver isoform [K08765; EC 2.3.1.21]
  FOXO3 (128053483): forkhead box protein O3 [K09408]
  ACADVL (128064846): very long-chain specific acyl-CoA dehydrogenase, mitochondrial isoform X1 [K09479; EC 1.3.8.9]
  CXCL8 (128049958): interleukin-8 [K10030]
  TLR4 (128052396): toll-like receptor 4 [K10160]
  ACACA (128064786): acetyl-CoA carboxylase 1 isoform X1 [K11262; EC 6.4.1.2, 6.3.4.14, 2.1.3.15]
  SIRT1 (128048381): NAD-dependent protein deacetylase sirtuin-1 [K11411; EC 2.3.1.286]
  TAB3 (128070203): TGF-beta-activated kinase 1 and MAP3K7-binding protein 3 isoform X1 [K12793]
  TRA2B (128045365): transformer-2 protein homolog beta [K12897]
  TRA2A (128046647): transformer-2 protein homolog alpha [K12897]
  ADH1C (128049686): alcohol dehydrogenase 1C [K13951; EC 1.1.1.1]
  128049868: alcohol dehydrogenase 6-like [K13952; EC 1.1.1.1]
  128049870: alcohol dehydrogenase 6-like [K13952; EC 1.1.1.1]
  128049681: all-trans-retinol dehydrogenase [NAD(+)] ADH4-like [K13980; EC 1.1.1.1]
  128049869: all-trans-retinol dehydrogenase [NAD(+)] ADH4-like [K13980; EC 1.1.1.1]
  ALDH7A1 (128050616): alpha-aminoadipic semialdehyde dehydrogenase [K14085; EC 1.2.1.31, 1.2.1.8, 1.2.1.3]
  LPIN1 (128055492): phosphatidate phosphatase LPIN1 [K15728; EC 3.1.3.4]
  LPIN3 (128058899): phosphatidate phosphatase LPIN3 isoform X1 [K15728; EC 3.1.3.4]
  LPIN2 (128067276): phosphatidate phosphatase LPIN2 [K15728; EC 3.1.3.4]
  CPT1B (128047276): carnitine O-palmitoyltransferase 1, muscle isoform isoform X1 [K19523; EC 2.3.1.21]
  CPT1C (128063480): carnitine O-palmitoyltransferase 1, brain isoform [K19524; EC 2.3.1.21]
  NOX4 (128068809): NADPH oxidase 4 [K21423; EC 1.6.3.-]

This pathway is Alcoholic liver disease - Budorcas taxicolor (takin).
KEGG pathway btax04936
Class: Human Diseases > Endocrine and metabolic disease
